Path2Models BMID000000141011: Mucin type O-Glycan biosynthesis
Organism: Nasonia vitripennis
2 reactions and 7 genes.
The model assigns no subsystems; reactions are grouped by the KEGG pathway of their KEGG reaction, so a group may be only a fragment of its pathway. Arrows are two-way because the pipeline did not curate directions.

1. MNXR59959_i, EC 2.4.1.122
   UDP + Peptide beta-D-galactosyl-(1->3)-N-acetyl-alpha-D-galactosaminyl-L-serine <=> MNXM5996 + UDP-alpha-D-galactose  (intracellular)
   Genes: C1GalTA

2. MNXR59958_i, EC 2.4.1.41
   UDP + MNXM5996 <=> UDP-N-acetyl-alpha-D-galactosamine + Protein serine  (intracellular)
   Genes: LOC100117315 or Pgant5 or Pgant7 or Pgant35A or LOC100120912 or Pgant9